tetrahydrofolate biosynthesis in Chlorella ohadii
Subsystem of Chlorella Ohadii GEM (fayazsoleymani/c_ohadii_GEM), a genome-scale metabolic model of Chlorella ohadii. It holds 3 reactions and 5 genes.

- DIHYDROFOLATE-GLU-N + NADPH + H+ => NADP+ + THF-GLU-N in the cytoplasm. dihydrofolate reductase (EC 1.5.1.3), encoded by KAI7835631.1 or KAI7835628.1.
- (7,8-dihydropterin-6-yl)methyl diphosphate + 4-aminobenzoate => 7,8-dihydropteroate + diphosphate in the mitochondrion. dihydropteroate synthase;(2-amino-4-hydroxy-7,8-dihydropteridin-6-yl)methyl-diphosphate:4-aminobenzoate 2-amino-4-hydroxydihydropteridine-6-methenyltransferase (EC 2.5.1.15), encoded by KAI7839512.1.
- 7,8-dihydropteroate + ATP + L-glutamate => ADP + H+ + phosphate + 7,8-dihydrofolate monoglutamate in the mitochondrion. dihydrofolate synthetase;folylpolyglutamate synthase_mitochondrion (EC 6.3.2.12), encoded by KAI7836146.1 and KAI7844583.1.

Genes: KAI7835631.1, KAI7835628.1, KAI7839512.1, KAI7836146.1, KAI7844583.1